L-histidine biosynthesis in Acinetobacter schindleri NIPH 900

Class: Amino-acid biosynthesis. Proteins placed by automatic annotation (unreviewed entries).

Sub-pathway: L-histidine from 5-phospho-alpha-D-ribose 1-diphosphate
Step 1 of 9: ATP phosphoribosyltransferase (EC 2.4.2.17). Genes: hisG (F965_01441, N8Y128)
  1-(5-phospho-beta-D-ribosyl)-ATP + diphosphate = 5-phospho-alpha-D-ribose 1-diphosphate + ATP [RHEA:18473]
Step 3 of 9: phosphoribosyl-AMP cyclohydrolase (EC 3.5.4.19); phosphoribosyl-ATP diphosphatase (EC 3.6.1.31). Genes: hisI (F965_02769, N8XT35)
  1-(5-phospho-beta-D-ribosyl)-5'-AMP + H2O = 1-(5-phospho-beta-D-ribosyl)-5-[(5-phospho-beta-D-ribosylamino)methylideneamino]imidazole-4-carboxamide [RHEA:20049]
  1-(5-phospho-beta-D-ribosyl)-ATP + H2O = 1-(5-phospho-beta-D-ribosyl)-5'-AMP + diphosphate + H(+) [RHEA:22828]
Step 4 of 9: 1-(5-phosphoribosyl)-5-[(5-phosphoribosylamino)methylideneamino]imidazole-4-carboxamide isomerase (EC 5.3.1.16). Genes: hisA (F965_01056, N8Y3T3)
  1-(5-phospho-beta-D-ribosyl)-5-[(5-phospho-beta-D-ribosylamino)methylideneamino]imidazole-4-carboxamide = 5-[(5-phospho-1-deoxy-D-ribulos-1-ylimino)methylamino]-1-(5-phospho-beta-D-ribosyl)imidazole-4-carboxamide [RHEA:15469]
Step 5 of 9: imidazole glycerol-phosphate synthase (EC 4.3.2.10). Genes: hisF (F965_01063, N8WPE3), hisF (F965_00350, N8XZL3)
  5-[(5-phospho-1-deoxy-D-ribulos-1-ylimino)methylamino]-1-(5-phospho-beta-D-ribosyl)imidazole-4-carboxamide + L-glutamine = D-erythro-1-(imidazol-4-yl)glycerol 3-phosphate + 5-amino-1-(5-phospho-beta-D-ribosyl)imidazole-4-carboxamide + L-glutamate + H(+) [RHEA:24793]
Step 5 of 9: imidazole glycerol-phosphate synthase (EC 4.3.2.10); glutaminase (EC 3.5.1.2). Genes: hisH (F965_01052, N8WPQ5)
  5-[(5-phospho-1-deoxy-D-ribulos-1-ylimino)methylamino]-1-(5-phospho-beta-D-ribosyl)imidazole-4-carboxamide + L-glutamine = D-erythro-1-(imidazol-4-yl)glycerol 3-phosphate + 5-amino-1-(5-phospho-beta-D-ribosyl)imidazole-4-carboxamide + L-glutamate + H(+) [RHEA:24793]
  L-glutamine + H2O = L-glutamate + NH4(+) [RHEA:15889]
Step 6 of 9: imidazoleglycerol-phosphate dehydratase (EC 4.2.1.19). Genes: hisB (F965_01051, N8Y3S8)
  D-erythro-1-(imidazol-4-yl)glycerol 3-phosphate = 3-(imidazol-4-yl)-2-oxopropyl phosphate + H2O [RHEA:11040]
Step 7 of 9: histidinol-phosphate transaminase (EC 2.6.1.9). Genes: hisC (F965_01948, N8Y1V2), hisC (F965_01443, N8Y225)
  L-histidinol phosphate + 2-oxoglutarate = 3-(imidazol-4-yl)-2-oxopropyl phosphate + L-glutamate [RHEA:23744]
Step 9 of 9: histidinol dehydrogenase (EC 1.1.1.23). Genes: hisD (F965_01442, N8XWB0)
  L-histidinol + 2 NAD(+) + H2O = L-histidine + 2 NADH + 3 H(+) [RHEA:20641]

Not placed at a step:
Other members. Genes: hisZ (F965_01967, N8XW55)
